Organism: Aquariibacter albus. Proteins placed by automatic annotation (unreviewed entries).

Sub-pathway: menaquinol from 1,4-dihydroxy-2-naphthoate
Step 2 of 2: demethylmenaquinone methyltransferase (EC 2.1.1.163); 2-methoxy-6-polyprenyl-1,4-benzoquinol methylase (EC 2.1.1.201). Genes: ubiE (H4F90_11120, A0A839HT11)
  a 2-demethylmenaquinol + S-adenosyl-L-methionine = a menaquinol + S-adenosyl-L-homocysteine + H(+) [RHEA:42640]
  a 2-methoxy-6-(all-trans-polyprenyl)benzene-1,4-diol + S-adenosyl-L-methionine = a 5-methoxy-2-methyl-3-(all-trans-polyprenyl)benzene-1,4-diol + S-adenosyl-L-homocysteine + H(+) [RHEA:28286]

Pathway: menaquinone biosynthesis (quinol/quinone metabolism) in Aquariibacter albus.
